Pathway: Cadherin signaling - Primulina tabacum
KEGG pathway ptab04519
Organism: Primulina tabacum (Eukaryotes > Plants > Eudicots > African violet family)
Projected from a reference pathway through KEGG orthologs, so not all of it need apply to this organism.
Only part of this genome's gene assignments is listed here.

## Interactions and regulation (reference wiring, genes placed by orthology)
  Key: -> activation, -| inhibition, => induced expression, =| repressed expression, --- binding, -+- dissociation, ..> indirect effect, -/- lost interaction, ... state change.
  the complex of 142536973 [C3ORF10] + 142545862 [CYFIP] -> 142539452 [ARPC5] group (142539452 [ARPC5], 142556263 [ARPC4], 142527505 [ARPC1A_B], 142524365 [ACTR3], 142532631 [ACTR3], 142505333 [ACTR2], 142546817 [ACTR2], 142530356 [ARPC2])
  the complex of 142536973 [C3ORF10] + 142545862 [CYFIP] -> 142539452 [ARPC5] group

## Genes
  142549160: mitogen-activated protein kinase homolog NTF6-like isoform X1 [K04371; EC 2.7.11.24]
  142553480: LOW QUALITY PROTEIN: mitogen-activated protein kinase homolog NTF6-like [K04371; EC 2.7.11.24]
  142506020: rac-like GTP-binding protein 5 [K04392]
  142521767: rac-like GTP-binding protein ARAC1 [K04392]
  142522472: rac-like GTP-binding protein RAC13 [K04392]
  142524672: rac-like GTP-binding protein ARAC6 [K04392]
  142531160: rac-like GTP-binding protein 5 [K04392]
  142533096: rac-like GTP-binding protein 5 isoform X1 [K04392]
  142534517: rac-like GTP-binding protein ARAC6 [K04392]
  142534990: rac-like GTP-binding protein ARAC6 [K04392]
  142536855: rac-like GTP-binding protein ARAC1 [K04392]
  142539806: rac-like GTP-binding protein ARAC3 [K04392]
  142540847: rac-like GTP-binding protein 3 [K04392]
  142541334: rac-like GTP-binding protein 5 [K04392]
  142545605: rac-like GTP-binding protein ARAC7 [K04392]
  142546839: rac-like GTP-binding protein 5 [K04392]
  142549531: rac-like GTP-binding protein RHO1 [K04392]
  142551973: rac-like GTP-binding protein ARAC7 [K04392]
  142554196: rac-like GTP-binding protein ARAC3 [K04392]
  142545862: cytoplasmic FMR1 interacting protein [K05749]
  142536973: chromosome 3 open reading frame 10 [K05752]
  142539452: actin related protein 2/3 complex, subunit 5 [K05754]
  142556263: actin related protein 2/3 complex, subunit 4 [K05755]
  142527505: actin related protein 2/3 complex, subunit 1A/1B [K05757]
  142530356: actin-related protein 2/3 complex subunit 2A isoform X1 [K05758]
  142546538: nicastrin [K06171]
  142551454: gamma-secretase subunit APH-1 [K06172]
  142544193: serine/threonine-protein phosphatase PP1 [K06269; EC 3.1.3.16]
  142522348: 14-3-3 protein 9-like [K06630]
  142525242: 14-3-3 protein 7-like [K06630]
  142527367: 14-3-3 protein 1 [K06630]
  142530393: 14-3-3-like protein 16R [K06630]
  142530544: 14-3-3-like protein 16R [K06630]
  142531194: 14-3-3 protein 4 [K06630]
  142532228: 14-3-3-like protein GF14 iota [K06630]
  142533636: 14-3-3-like protein D isoform X1 [K06630]
  142535939: 14-3-3 protein 9 [K06630]
  142539753: 14-3-3-like protein 16R [K06630]
  142546517: 14-3-3-like protein 16R [K06630]
  142549158: 14-3-3-like protein 16R [K06630]
  142552848: 14-3-3-like protein B [K06630]
  142555957: 14-3-3-like protein B [K06630]
  142505333: actin-related protein 2 [K17260]
  142546817: actin-related protein 2-like isoform X1 [K17260]
  142524365: actin-related protein 3-like [K18584]
  142532631: actin-related protein 3-like [K18584]
